Organism: Geodermatophilus poikilotrophus. Proteins placed by automatic annotation (unreviewed entries).

Sub-pathway: dUMP from dCTP
Step 1 of 1: dCTP deaminase (dUMP-forming) (EC 3.5.4.30). Genes: dcd (SAMN04488546_3962, A0A1I0HR07)
  dCTP + 2 H2O = dUMP + NH4(+) + diphosphate [RHEA:19205]

Sub-pathway: dUMP from dCTP (dUTP route)
Step 2 of 2: dUTP diphosphatase (EC 3.6.1.23). Genes: dut (SAMN04488546_1888, A0A1I0D2Y3)
  dUTP + H2O = dUMP + diphosphate + H(+) [RHEA:10248]

Pathway: dUMP biosynthesis (pyrimidine metabolism) in Geodermatophilus poikilotrophus.
